A KEGG organism pathway
Organism: Stygiolobus azoricus (Prokaryotes > Archaea > Thermoproteota > Stygiolobus)
Genes are placed on KEGG's reference pathway by orthology. The organism may not use every step.

## Reaction sequence 1
1. GTP => (8S)-3',8-Cyclo-7,8-dihydroguanosine 5'-triphosphate. GTP + S-Adenosyl-L-methionine + Reduced acceptor <=> (8S)-3',8-Cyclo-7,8-dihydroguanosine 5'-triphosphate + 5'-Deoxyadenosine + L-Methionine + Acceptor (R09394, EC 4.1.99.22). Catalysed by GTP 3',8-cyclase: moaA (D1868_02915).
2. (8S)-3',8-Cyclo-7,8-dihydroguanosine 5'-triphosphate => Precursor Z. (8S)-3',8-Cyclo-7,8-dihydroguanosine 5'-triphosphate + H2O <=> Precursor Z + Diphosphate (R11372, EC 4.6.1.17). Catalysed by cyclic pyranopterin monophosphate synthase: moaC (D1868_01485).
3. Precursor Z => Molybdopterin. Precursor Z + 2 Thiocarboxy-[sulfur-carrier protein] <=> Molybdopterin + 2 Sulfur-carrier protein (R09395, EC 2.8.1.12). Catalysed by MoaE-MoaD fusion protein: D1868_10225.
4. Molybdopterin => Adenylated molybdopterin. ATP + Molybdopterin <=> Diphosphate + Adenylated molybdopterin (R09726, EC 2.7.7.75). Catalysed by molybdopterin adenylyltransferase: D1868_08440.
5. Adenylated molybdopterin => Molybdoenzyme molybdenum cofactor. Adenylated molybdopterin + Molybdate <=> Molybdoenzyme molybdenum cofactor + AMP + H2O (R09735, EC 2.10.1.1). Catalysed by molybdopterin molybdotransferase: D1868_09725.

## Reaction sequence 2 (genes listed for only part of it)
1. GTP => Formamidopyrimidine nucleoside triphosphate. GTP + H2O <=> Formamidopyrimidine nucleoside triphosphate (R00428, EC 3.5.4.16). Catalysed by GTP cyclohydrolase IA: folE (D1868_02905).
2. Formamidopyrimidine nucleoside triphosphate => 2,5-Diaminopyrimidine nucleoside triphosphate. Formamidopyrimidine nucleoside triphosphate + H2O <=> 2,5-Diaminopyrimidine nucleoside triphosphate + Formate (R05046, EC 3.5.4.16). Catalysed by GTP cyclohydrolase IA: folE.
3. 2,5-Diaminopyrimidine nucleoside triphosphate <=> 2,5-Diamino-6-(5'-triphosphoryl-3',4'-trihydroxy-2'-oxopentyl)-amino-4-oxopyrimidine (R05048, EC 3.5.4.16). Catalysed by GTP cyclohydrolase IA: folE.
4. 2,5-Diamino-6-(5'-triphosphoryl-3',4'-trihydroxy-2'-oxopentyl)-amino-4-oxopyrimidine => 7,8-Dihydroneopterin 3'-triphosphate. 7,8-Dihydroneopterin 3'-triphosphate + H2O <=> 2,5-Diamino-6-(5'-triphosphoryl-3',4'-trihydroxy-2'-oxopentyl)-amino-4-oxopyrimidine (R04639, EC 3.5.4.16). Catalysed by GTP cyclohydrolase IA: folE.
5. 7,8-Dihydroneopterin 3'-triphosphate => 6-Carboxy-5,6,7,8-tetrahydropterin. 7,8-Dihydroneopterin 3'-triphosphate + H2O <=> 6-Carboxy-5,6,7,8-tetrahydropterin + Acetaldehyde + Triphosphate (R09959, EC 4.1.2.50). Catalysed by 6-pyruvoyltetrahydropterin/6-carboxytetrahydropterin synthase: D1868_07900.
6. 6-Carboxy-5,6,7,8-tetrahydropterin => 7-Carboxy-7-carbaguanine. 6-Carboxy-5,6,7,8-tetrahydropterin <=> 7-Carboxy-7-carbaguanine + Ammonia (R10002, EC 4.3.99.3). Catalysed by 7-carboxy-7-deazaguanine synthase: D1868_05410.
7. 7-Carboxy-7-carbaguanine => 7-Cyano-7-carbaguanine. 2 ATP + Ammonia + 7-Carboxy-7-carbaguanine <=> 2 AMP + 2 Diphosphate + 7-Cyano-7-carbaguanine (R09978, EC 6.3.4.20). Catalysed by 7-cyano-7-deazaguanine synthase: queC (D1868_08555), D1868_09925.
8. 7-Cyano-7-carbaguanine => 7-Aminomethyl-7-carbaguanine. Reaction R07605. No gene is listed for this step.

## Further reactions
* 6-(Hydroxymethyl)-7,8-dihydropterin => 6-Hydroxymethyl-7,8-dihydropterin diphosphate. ATP + 6-(Hydroxymethyl)-7,8-dihydropterin <=> AMP + 6-Hydroxymethyl-7,8-dihydropterin diphosphate (R03503, EC 2.7.6.3). Catalysed by 2-amino-4-hydroxy-6-hydroxymethyldihydropteridine diphosphokinase: D1868_07875.
* 7,8-Dihydroneopterin 3'-triphosphate => 6-Pyruvoyltetrahydropterin. 7,8-Dihydroneopterin 3'-triphosphate <=> 6-Pyruvoyltetrahydropterin + Triphosphate (R04286, EC 4.2.3.12). Catalysed by 6-pyruvoyltetrahydropterin/6-carboxytetrahydropterin synthase: D1868_07900.
* 4-(beta-D-Ribofuranosyl)aniline 5'-phosphate + 6-Hydroxymethyl-7,8-dihydropterin diphosphate => N-[(7,8-Dihydropterin-6-yl)methyl]-4-(beta-D-ribofuranosyl)aniline 5'-phosphate. 6-Hydroxymethyl-7,8-dihydropterin diphosphate + 4-(beta-D-Ribofuranosyl)aniline 5'-phosphate <=> N-[(7,8-Dihydropterin-6-yl)methyl]-4-(beta-D-ribofuranosyl)aniline 5'-phosphate + Diphosphate (R10339, EC 2.5.1.105). Catalysed by 7,8-dihydropterin-6-yl-methyl-4-(beta-D-ribofuranosyl)aminobenzene 5'-phosphate synthase: D1868_07255.
* 4a-Hydroxytetrahydrobiopterin => Dihydrobiopterin. 4a-Hydroxytetrahydrobiopterin <=> Dihydrobiopterin + H2O (R04734, EC 4.2.1.96). Catalysed by 4a-hydroxytetrahydrobiopterin dehydratase: D1868_09145.
* Molybdoenzyme molybdenum cofactor => Guanylyl molybdenum cofactor. Molybdoenzyme molybdenum cofactor + GTP <=> Guanylyl molybdenum cofactor + Diphosphate (R11581, EC 2.7.7.77). Catalysed by molybdenum cofactor guanylyltransferase: D1868_09720.
* Molybdoenzyme molybdenum cofactor => Cytidylyl molybdenum cofactor. Molybdoenzyme molybdenum cofactor + CTP <=> Cytidylyl molybdenum cofactor + Diphosphate (R11582, EC 2.7.7.76). Catalysed by molybdenum cofactor cytidylyltransferase: D1868_07980.
* 5-Phospho-alpha-D-ribose 1-diphosphate + 4-Hydroxybenzoate => 4-(beta-D-Ribofuranosyl)phenol 5'-phosphate. 5-Phospho-alpha-D-ribose 1-diphosphate + 4-Hydroxybenzoate <=> 4-(beta-D-Ribofuranosyl)phenol 5'-phosphate + CO2 + Diphosphate (R11102, EC 2.4.2.54). Catalysed by beta-ribofuranosylaminobenzene 5'-phosphate synthase: D1868_02875.

This pathway is Folate biosynthesis - Stygiolobus azoricus.
KEGG pathway sazo00790
Class: Metabolism > Metabolism of cofactors and vitamins

## Modules complete in this genome
* Molybdenum cofactor biosynthesis, GTP => molybdenum cofactor (M00880)
